A KEGG organism pathway
Organism: Natronosalvus halobius (Prokaryotes > Archaea > Methanobacteriota > Natronosalvus)
The steps and any description are KEGG's general ones. This genome's genes are matched to them by orthology.

Reaction sequence 1:
1. 5-Phospho-alpha-D-ribose 1-diphosphate + L-Glutamine => 5-Phosphoribosylamine. 5-Phosphoribosylamine + Diphosphate + L-Glutamate <=> L-Glutamine + 5-Phospho-alpha-D-ribose 1-diphosphate + H2O (R01072, EC 2.4.2.14). Catalysed by amidophosphoribosyltransferase: purF (NGM15_08790).
2. 5-Phosphoribosylamine => 5'-Phosphoribosylglycinamide. ATP + 5-Phosphoribosylamine + Glycine <=> ADP + Orthophosphate + 5'-Phosphoribosylglycinamide (R04144, EC 6.3.4.13). Catalysed by phosphoribosylamine---glycine ligase: purD (NGM15_05340).
3. 5'-Phosphoribosylglycinamide => 5'-Phosphoribosyl-N-formylglycinamide. 10-Formyltetrahydrofolate + 5'-Phosphoribosylglycinamide <=> Tetrahydrofolate + 5'-Phosphoribosyl-N-formylglycinamide (R04325, EC 2.1.2.2). Catalysed by phosphoribosylglycinamide/phosphoribosylaminoimidazolecarboxamide formyltransferase: purH (NGM15_11150).
4. 5'-Phosphoribosyl-N-formylglycinamide => 2-(Formamido)-N1-(5'-phosphoribosyl)acetamidine. ATP + 5'-Phosphoribosyl-N-formylglycinamide + L-Glutamine + H2O <=> ADP + Orthophosphate + 2-(Formamido)-N1-(5'-phosphoribosyl)acetamidine + L-Glutamate (R04463, EC 6.3.5.3). Catalysed by phosphoribosylformylglycinamidine synthase subunit PurS: purS (NGM15_14610); phosphoribosylformylglycinamidine synthase subunit PurQ / glutaminase: purQ (NGM15_14615); phosphoribosylformylglycinamidine synthase subunit PurL: purL (NGM15_10120).
5. 2-(Formamido)-N1-(5'-phosphoribosyl)acetamidine => Aminoimidazole ribotide. ATP + 2-(Formamido)-N1-(5'-phosphoribosyl)acetamidine <=> ADP + Orthophosphate + Aminoimidazole ribotide (R04208, EC 6.3.3.1). Catalysed by phosphoribosylformylglycinamidine cyclo-ligase: purM (NGM15_09385).
6. Aminoimidazole ribotide => 5-Carboxyamino-1-(5-phospho-D-ribosyl)imidazole. ATP + Aminoimidazole ribotide + HCO3- <=> ADP + Orthophosphate + 5-Carboxyamino-1-(5-phospho-D-ribosyl)imidazole (R07404, EC 6.3.4.18). Catalysed by 5-(carboxyamino)imidazole ribonucleotide synthase: NGM15_07480.
7. 5-Carboxyamino-1-(5-phospho-D-ribosyl)imidazole <=> 1-(5-Phospho-D-ribosyl)-5-amino-4-imidazolecarboxylate (R07405, EC 5.4.99.18). Catalysed by 5-(carboxyamino)imidazole ribonucleotide mutase: NGM15_07485.
8. 1-(5-Phospho-D-ribosyl)-5-amino-4-imidazolecarboxylate <=> 1-(5'-Phosphoribosyl)-5-amino-4-(N-succinocarboxamide)-imidazole. ATP + 1-(5-Phospho-D-ribosyl)-5-amino-4-imidazolecarboxylate + L-Aspartate <=> ADP + Orthophosphate + 1-(5'-Phosphoribosyl)-5-amino-4-(N-succinocarboxamide)-imidazole (R04591, EC 6.3.2.6). Catalysed by phosphoribosylaminoimidazole-succinocarboxamide synthase: NGM15_13935.
9. 1-(5'-Phosphoribosyl)-5-amino-4-(N-succinocarboxamide)-imidazole <=> 1-(5'-Phosphoribosyl)-5-amino-4-imidazolecarboxamide. 1-(5'-Phosphoribosyl)-5-amino-4-(N-succinocarboxamide)-imidazole <=> Fumarate + 1-(5'-Phosphoribosyl)-5-amino-4-imidazolecarboxamide (R04559, EC 4.3.2.2). Catalysed by adenylosuccinate lyase: purB (NGM15_11155).
10. 1-(5'-Phosphoribosyl)-5-amino-4-imidazolecarboxamide => 1-(5'-Phosphoribosyl)-5-formamido-4-imidazolecarboxamide. 10-Formyltetrahydrofolate + 1-(5'-Phosphoribosyl)-5-amino-4-imidazolecarboxamide <=> Tetrahydrofolate + 1-(5'-Phosphoribosyl)-5-formamido-4-imidazolecarboxamide (R04560, EC 2.1.2.3). Catalysed by phosphoribosylglycinamide/phosphoribosylaminoimidazolecarboxamide formyltransferase: purH.
11. 1-(5'-Phosphoribosyl)-5-formamido-4-imidazolecarboxamide <=> IMP. IMP + H2O <=> 1-(5'-Phosphoribosyl)-5-formamido-4-imidazolecarboxamide (R01127, EC 3.5.4.10). Catalysed by IMP cyclohydrolase: NGM15_12785.

Reaction sequence 2:
1. IMP => N6-(1,2-Dicarboxyethyl)-AMP. GTP + IMP + L-Aspartate <=> GDP + Orthophosphate + N6-(1,2-Dicarboxyethyl)-AMP (R01135, EC 6.3.4.4). Catalysed by adenylosuccinate synthase: NGM15_05910.
2. N6-(1,2-Dicarboxyethyl)-AMP => AMP. N6-(1,2-Dicarboxyethyl)-AMP <=> Fumarate + AMP (R01083, EC 4.3.2.2). Catalysed by adenylosuccinate lyase: purB.
3. AMP <=> ADP. ATP + AMP <=> 2 ADP (R00127, EC 2.7.4.3). Catalysed by adenylate kinase: NGM15_01720; adenylate kinase: NGM15_05570.
4. ADP <=> ATP. ATP + NDP <=> ADP + Nucleoside triphosphate (R00331, EC 2.7.4.6). Catalysed by nucleoside-diphosphate kinase: ndk (NGM15_02905).

Reaction sequence 3:
1. ADP => dADP. dADP + Thioredoxin disulfide + H2O <=> Thioredoxin + ADP (R02017, EC 1.17.4.1). Catalysed by ribonucleoside-diphosphate reductase alpha chain: NGM15_04100, NGM15_12285; ribonucleoside-diphosphate reductase beta chain: NGM15_12290.
2. dADP <=> dATP. ATP + dADP <=> ADP + dATP (R01137, EC 2.7.4.6). Catalysed by nucleoside-diphosphate kinase: ndk.
3. New starting compound: GDP => dGDP. dGDP + Thioredoxin disulfide + H2O <=> GDP + Thioredoxin (R02019, EC 1.17.4.1). Catalysed by ribonucleoside-diphosphate reductase alpha chain: NGM15_04100, NGM15_12285; ribonucleoside-diphosphate reductase beta chain: NGM15_12290.
4. dGDP <=> dGTP. ATP + dGDP <=> ADP + dGTP (R01857, EC 2.7.4.6). Catalysed by nucleoside-diphosphate kinase: ndk.
5. New starting compound: CDP => dCDP. dCDP + Thioredoxin disulfide + H2O <=> Thioredoxin + CDP (R02024, EC 1.17.4.1). Catalysed by ribonucleoside-diphosphate reductase alpha chain: NGM15_04100, NGM15_12285; ribonucleoside-diphosphate reductase beta chain: NGM15_12290.
6. dCDP => dCTP. ATP + dCDP <=> ADP + dCTP (R02326, EC 2.7.4.6). Catalysed by nucleoside-diphosphate kinase: ndk.
7. New starting compound: UDP => dUDP. dUDP + Thioredoxin disulfide + H2O <=> Thioredoxin + UDP (R02018, EC 1.17.4.1). Catalysed by ribonucleoside-diphosphate reductase alpha chain: NGM15_04100, NGM15_12285; ribonucleoside-diphosphate reductase beta chain: NGM15_12290.
8. dUDP => dUTP. ATP + dUDP <=> ADP + dUTP (R02331, EC 2.7.4.6). Catalysed by nucleoside-diphosphate kinase: ndk.

Reaction sequence 4 (genes listed for only part of it):
1. IMP => Xanthosine 5'-phosphate. IMP + NAD+ + H2O <=> Xanthosine 5'-phosphate + NADH + H+ (R01130, EC 1.1.1.205). Catalysed by IMP dehydrogenase: guaB (NGM15_05020).
2. Xanthosine 5'-phosphate => GMP. ATP + Xanthosine 5'-phosphate + Ammonia <=> AMP + Diphosphate + GMP (R01230, EC 6.3.5.2). Catalysed by GMP synthase (glutamine-hydrolysing): NGM15_03730, NGM15_09605, NGM15_11005, guaA (NGM15_11800), NGM15_17555. Alternatively: ATP + Xanthosine 5'-phosphate + L-Glutamine + H2O <=> AMP + Diphosphate + GMP + L-Glutamate (R01231, EC 6.3.5.2). Catalysed by GMP synthase (glutamine-hydrolysing): NGM15_03730, NGM15_09605, NGM15_11005, guaA, NGM15_17555.
3. GMP <=> GDP. Reaction R00332. No gene is listed for this step.
4. GDP <=> GTP. ATP + GDP <=> ADP + GTP (R00330, EC 2.7.4.6). Catalysed by nucleoside-diphosphate kinase: ndk.

Further reactions:
  IMP => Inosine. IMP + H2O <=> Inosine + Orthophosphate (R01126, EC 3.1.3.5). Catalysed by 5'/3'-nucleotidase: surE (NGM15_08160), surE (NGM15_14085).
  AMP => Adenosine. AMP + H2O <=> Adenosine + Orthophosphate (R00183, EC 3.1.3.5). Catalysed by 5'/3'-nucleotidase: surE.
  (S)-Allantoin <=> Allantoate. (S)-Allantoin + H2O <=> Allantoate (R02425, EC 3.5.2.5). Catalysed by allantoinase: allB (NGM15_16265).
  GMP => Guanosine. GMP + H2O <=> Guanosine + Orthophosphate (R01227, EC 3.1.3.5). Catalysed by 5'/3'-nucleotidase: surE.
  Guanosine <=> Guanine. Guanosine + Orthophosphate <=> Guanine + alpha-D-Ribose 1-phosphate (R02147, EC 2.4.2.15). Catalysed by guanosine phosphorylase: NGM15_08390.
  D-Ribose 5-phosphate => 5-Phospho-alpha-D-ribose 1-diphosphate. ATP + D-Ribose 5-phosphate <=> AMP + 5-Phospho-alpha-D-ribose 1-diphosphate (R01049, EC 2.7.6.1). Catalysed by ribose-phosphate pyrophosphokinase: NGM15_13600.
  1-(5'-Phosphoribosyl)-5-amino-4-imidazolecarboxamide <=> 5-Amino-4-imidazolecarboxyamide. 1-(5'-Phosphoribosyl)-5-amino-4-imidazolecarboxamide + Diphosphate <=> 5-Amino-4-imidazolecarboxyamide + 5-Phospho-alpha-D-ribose 1-diphosphate (R04378, EC 2.4.2.7). Catalysed by adenine phosphoribosyltransferase: hpt (NGM15_09240), NGM15_16775.
  dAMP <=> dADP. ATP + dAMP <=> ADP + dADP (R01547, EC 2.7.4.3). Catalysed by adenylate kinase: NGM15_01720; adenylate kinase: NGM15_05570.
  dAMP <=> Deoxyadenosine. dAMP + H2O <=> Deoxyadenosine + Orthophosphate (R02088, EC 3.1.3.5). Catalysed by 5'/3'-nucleotidase: surE.
  AMP <=> Adenine. AMP + Diphosphate <=> Adenine + 5-Phospho-alpha-D-ribose 1-diphosphate (R00190, EC 2.4.2.7). Catalysed by adenine phosphoribosyltransferase: hpt, NGM15_16775.
  Xanthosine 5'-phosphate => Xanthosine. Xanthosine 5'-phosphate + H2O <=> Xanthosine + Orthophosphate (R02719, EC 3.1.3.5). Catalysed by 5'/3'-nucleotidase: surE.
  ADP => P1,P4-Bis(5'-adenosyl)tetraphosphate. ADP + ATP <=> Orthophosphate + P1,P4-Bis(5'-adenosyl)tetraphosphate (R00126, EC 2.7.7.53). Catalysed by ATP adenylyltransferase: NGM15_15935.
  ATP => 3',5'-Cyclic AMP. ATP <=> 3',5'-Cyclic AMP + Diphosphate (R00089, EC 4.6.1.1). Catalysed by adenylate cyclase, class 2: cyaB (NGM15_03025).
  dGTP => dGMP. dGTP + H2O <=> dGMP + Diphosphate (R01855, EC 3.6.1.-). Catalysed by XTP/dITP diphosphohydrolase: rdgB (NGM15_16455).
  dGMP <=> Deoxyguanosine. dGMP + H2O <=> Deoxyguanosine + Orthophosphate (R01968, EC 3.1.3.5). Catalysed by 5'/3'-nucleotidase: surE.
  N6-Succino-2-amino-2'-deoxyadenylate => dZMP. N6-Succino-2-amino-2'-deoxyadenylate <=> dZMP + Fumarate (R12851, EC 4.3.2.2). Catalysed by adenylosuccinate lyase: purB.
  dZDP => dZTP. dZDP + ATP <=> dZTP + ADP (R12853, EC 2.7.4.6). Catalysed by nucleoside-diphosphate kinase: ndk.
  GTP => 3',5'-Cyclic GMP. GTP <=> 3',5'-Cyclic GMP + Diphosphate (R00434, EC 4.6.1.1). Catalysed by adenylate cyclase, class 2: cyaB.
  ITP => IDP. ITP + H2O <=> IDP + Orthophosphate (R00719, EC 3.6.1.73). Catalysed by inosine/xanthosine triphosphatase: yjjX (NGM15_08645).
  IDP <=> ITP. ATP + IDP <=> ADP + ITP (R00722, EC 2.7.4.6). Catalysed by nucleoside-diphosphate kinase: ndk.
  ITP => IMP. ITP + H2O <=> IMP + Diphosphate (R00720, EC 3.6.1.66). Catalysed by XTP/dITP diphosphohydrolase: rdgB.
  ADP-ribose => D-Ribose 5-phosphate. ADP-ribose + H2O <=> AMP + D-Ribose 5-phosphate (R01054, EC 3.6.1.13, 3.6.1.-). Catalysed by ADP-ribose diphosphatase: NGM15_11170, NGM15_12465.
  alpha-D-Ribose 1-phosphate <=> D-Ribose 5-phosphate (R01057, EC 5.4.2.2, 5.4.2.7). Catalysed by phosphomannomutase / phosphoglucomutase: glmM (NGM15_13615), glmM (NGM15_15720); phosphopentomutase: NGM15_16790.
  XTP => Xanthosine 5'-phosphate. XTP + H2O <=> Xanthosine 5'-phosphate + Diphosphate (R02720, EC 3.6.1.66). Catalysed by XTP/dITP diphosphohydrolase: rdgB.
  dIDP <=> dITP. ATP + dIDP <=> ADP + dITP (R03530, EC 2.7.4.6). Catalysed by nucleoside-diphosphate kinase: ndk.
  dITP => 2'-Deoxyinosine 5'-phosphate. dITP + H2O <=> 2'-Deoxyinosine 5'-phosphate + Diphosphate (R03531, EC 3.6.1.66). Catalysed by XTP/dITP diphosphohydrolase: rdgB.
  3'-AMP => Adenosine. 3'-AMP + H2O <=> Adenosine + Orthophosphate (R01562, EC 3.1.3.6). Catalysed by 5'/3'-nucleotidase: surE.
  Guanosine 3'-phosphate => Guanosine. Guanosine 3'-phosphate + H2O <=> Guanosine + Orthophosphate (R02148, EC 3.1.3.6). Catalysed by 5'/3'-nucleotidase: surE.
  Adenylyl sulfate => P1,P4-Bis(5'-adenosyl)tetraphosphate. Adenylyl sulfate + ATP <=> Sulfate + P1,P4-Bis(5'-adenosyl)tetraphosphate (R01618, EC 2.7.7.53). Catalysed by ATP adenylyltransferase: NGM15_15935.

The pathway described above: Purine metabolism - Natronosalvus halobius
KEGG pathway halv00230
Class: Metabolism > Nucleotide metabolism

Modules complete in this genome:
  De novo purine biosynthesis, PRPP + glutamine => IMP (M00048)
  Adenine ribonucleotide biosynthesis, IMP => ADP,ATP (M00049)
  Deoxyribonucleotide biosynthesis, ADP/GDP/CDP/UDP => dATP/dGTP/dCTP/dUTP (M00053)
  PRPP biosynthesis, ribose-5P => PRPP (M00005)
  Pentose bisphosphate pathway (nucleoside degradation), archaea, nucleoside/NMP => 3-PGA/glycerone phosphate (M00968)
